Glycerophospholipid metabolism in Thalassotalea euphylliae

Class: Membrane lipid metabolism. Proteins placed by automatic annotation (unreviewed entries).

Member: glycerol-3-phosphate dehydrogenase [NAD(P)(+)] (EC 1.1.1.94); glycerol-3-phosphate dehydrogenase (NAD(+)) (EC 1.1.1.8). Genes: gpsA (DXX94_12615, A0A3E0U3X1)
  sn-glycerol 3-phosphate + NAD(+) = dihydroxyacetone phosphate + NADH + H(+) [RHEA:11092]
  sn-glycerol 3-phosphate + NADP(+) = dihydroxyacetone phosphate + NADPH + H(+) [RHEA:11096]
